Isopentenyl diphosphate biosynthesis via DXP pathway in Caballeronia calidae

Class: Isoprenoid biosynthesis. Proteins placed by automatic annotation (unreviewed entries).

Sub-pathway: isopentenyl diphosphate from 1-deoxy-D-xylulose 5-phosphate
Step 1 of 6: 1-deoxy-D-xylulose-5-phosphate reductoisomerase (EC 1.1.1.267). Genes: dxr (AWB78_06756, A0A158EAV9)
  2-C-methyl-D-erythritol 4-phosphate + NADP(+) = 1-deoxy-D-xylulose 5-phosphate + NADPH + H(+) [RHEA:13717]
Step 2 of 6: 2-C-methyl-D-erythritol 4-phosphate cytidylyltransferase (EC 2.7.7.60). Genes: ispD (AWB78_01988, A0A158AUW7)
  2-C-methyl-D-erythritol 4-phosphate + CTP + H(+) = 4-CDP-2-C-methyl-D-erythritol + diphosphate [RHEA:13429]
Step 3 of 6: 4-(cytidine 5'-diphospho)-2-C-methyl-D-erythritol kinase (EC 2.7.1.148). Genes: ispE (AWB78_03589, A0A158C7J1)
  4-CDP-2-C-methyl-D-erythritol + ATP = 4-CDP-2-C-methyl-D-erythritol 2-phosphate + ADP + H(+) [RHEA:18437]
Step 4 of 6: 2-C-methyl-D-erythritol 2,4-cyclodiphosphate synthase (EC 4.6.1.12). Genes: ispF (AWB78_01987, A0A158AUS2)
  4-CDP-2-C-methyl-D-erythritol 2-phosphate = 2-C-methyl-D-erythritol 2,4-cyclic diphosphate + CMP [RHEA:23864]
Step 5 of 6: (E)-4-hydroxy-3-methylbut-2-enyl-diphosphate synthase (flavodoxin) (EC 1.17.7.3). Genes: ispG (AWB78_03081, A0A158BW58)
  (2E)-4-hydroxy-3-methylbut-2-enyl diphosphate + oxidized [flavodoxin] + H2O + 2 H(+) = 2-C-methyl-D-erythritol 2,4-cyclic diphosphate + reduced [flavodoxin] [RHEA:43604]
Step 6 of 6: 4-hydroxy-3-methylbut-2-enyl diphosphate reductase (EC 1.17.7.4). Genes: ispH (AWB78_02780, A0A158BKC3)
  isopentenyl diphosphate + 2 oxidized [2Fe-2S]-[ferredoxin] + H2O = (2E)-4-hydroxy-3-methylbut-2-enyl diphosphate + 2 reduced [2Fe-2S]-[ferredoxin] + 2 H(+) [RHEA:24488]
  dimethylallyl diphosphate + 2 oxidized [2Fe-2S]-[ferredoxin] + H2O = (2E)-4-hydroxy-3-methylbut-2-enyl diphosphate + 2 reduced [2Fe-2S]-[ferredoxin] + 2 H(+) [RHEA:24825]
Step 6 of 6: 4-hydroxy-3-methylbut-2-enyl diphosphate reductase (EC 1.17.7.4). Genes: ispH (AWB78_05300, A0A158DKE7)
  dimethylallyl diphosphate + 2 oxidized [2Fe-2S]-[ferredoxin] + H2O = (2E)-4-hydroxy-3-methylbut-2-enyl diphosphate + 2 reduced [2Fe-2S]-[ferredoxin] + 2 H(+) [RHEA:24825]
  isopentenyl diphosphate + 2 oxidized [2Fe-2S]-[ferredoxin] + H2O = (2E)-4-hydroxy-3-methylbut-2-enyl diphosphate + 2 reduced [2Fe-2S]-[ferredoxin] + 2 H(+) [RHEA:24488]
